insulin signaling pathway
Rattus rattus, Rat Genome Database Pathway Ontology annotations

Insulin, the peptide hormone secreted by pancreatic beta cells, plays essential roles in glucose and energy homeostasis. Insulin signaling activates two main intracellular pathways to regulate carbohydrate and fat metabolism and to prompt glucose absorption in insulin sensitive tissues such as skeletal muscle and adipocytes. Deregulation of the pathway has been associated with a number of conditions, primarily diabetes.

Identifier: PW:0000143
Parent terms: is a peptide and protein hormone signaling pathway; part of energy homeostasis pathway; part of glucose homeostasis pathway
Child terms with annotated genes: altered insulin signaling pathway (1)
Evidence codes: ISO sequence orthology

Genes annotated directly (26):
- Irs1 (insulin receptor substrate 1): ISO from PID; ISO from SMPDB; ISO PMID:12850498; 1 more
- Prkcg (protein kinase C gamma): ISO PMID:17347799
- Grb10 (growth factor receptor bound protein 10): ISO from PID; ISO PMID:17347799
- Irs2 (insulin receptor substrate 2): ISO from SMPDB; ISO PMID:12850498; ISO PMID:23055040
- Enpp1 (ectonucleotide pyrophosphatase/phosphodiesterase 1): ISO PMID:17347799
- Socs3 (suppressor of cytokine signaling 3): ISO PMID:17010638
- Prkcb (protein kinase C beta): ISO PMID:17347799
- Ptpn11 (protein tyrosine phosphatase non-receptor type 11): ISO from PID; ISO PMID:12891559
- Pdpk1 (3-phosphoinositide dependent protein kinase 1): ISO from PID; ISO from SMPDB
- Insr (insulin receptor): ISO from PID; ISO from SMPDB; ISO PMID:12850498; 1 more
- Socs1 (suppressor of cytokine signaling 1): ISO PMID:17010638
- Shc1 (SHC adaptor protein 1): ISO from PID; ISO from SMPDB; ISO PMID:17347799
- Ptprf (protein tyrosine phosphatase receptor type F): ISO PMID:17347799; ISO PMID:7711057
- Socs7 (suppressor of cytokine signaling 7): ISO PMID:17010638
- Prkca (protein kinase C alpha): ISO PMID:17347799
- Sos1 (SOS Ras/Rac guanine nucleotide exchange factor 1): ISO from PID; ISO from SMPDB; ISO PMID:12891559
- Sos2 (SOS Ras/Rho guanine nucleotide exchange factor 2): ISO PMID:12891559
- Grb2 (growth factor receptor bound protein 2): ISO from PID; ISO from SMPDB; ISO PMID:12891559
- Grb14 (growth factor receptor bound protein 14): ISO from PID; ISO PMID:17347799; ISO PMID:9748281
- Pik3r1 (phosphoinositide-3-kinase regulatory subunit 1): ISO from PID; ISO PMID:12891559
- Sh2b2 (SH2B adaptor protein 2): ISO from PID; ISO PMID:17347799
- Prkcq (protein kinase C theta): ISO PMID:17347799
- Akt1 (AKT serine/threonine kinase 1): ISO from PID; ISO from SMPDB
- Socs6 (suppressor of cytokine signaling 6): ISO PMID:17010638
- Ptpn1 (protein tyrosine phosphatase non-receptor type 1): ISO from PID; ISO PMID:12850498; ISO PMID:17347799
- Hras (HRas proto-oncogene, GTPase): ISO from PID; ISO from SMPDB

Genes annotated directly: ISO from PID (27):
Sorbs1 Nck1 Cav1 Trip10 F2rl2 Rhoq Exoc5 Rasa1 Exoc2 Rps6kb1 Exoc1 Eif4ebp1 Dok1 Cbl Exoc6 Pik3ca Akt2 Prkci Foxo3 Prkcz Pard6a Exoc4 Sgk1 Rapgef1 Inpp5d
Nck2 Exoc7

Genes annotated directly: ISO from SMPDB (7):
- Map2k1 (mitogen-activated protein kinase kinase 1)
- Map2k2 (mitogen-activated protein kinase kinase 2)
- Mapk1 (mitogen-activated protein kinase 1)
- Pik3cg (phosphatidylinositol-4,5-bisphosphate 3-kinase catalytic subunit gamma)
- Pik3r6 (phosphoinositide-3-kinase regulatory subunit 6)
- Raf1 (Raf-1 proto-oncogene, serine/threonine kinase)
- Slc2a4 (solute carrier family 2 member 4)
